L-lysine degradation via saccharopine pathway in Aureimonas pseudogalii

Class: Amino-acid degradation. Proteins placed by automatic annotation (unreviewed entries).

Sub-pathway: glutaryl-CoA from L-lysine
Step 6 of 6: dihydrolipoyllysine-residue succinyltransferase (EC 2.3.1.61). Genes: GGR04_001340 (A0A7W6H4P0)
  N(6)-[(R)-dihydrolipoyl]-L-lysyl-[protein] + succinyl-CoA = N(6)-[(R)-S(8)-succinyldihydrolipoyl]-L-lysyl-[protein] + CoA [RHEA:15213]
